Ligand: CEACAM1
Organism: Sus scrofa

Receptors in cell-cell communication lists:
- CD209: listed by ConnectomeDB2025; inferred from the human pair; PMID 16246332, 16282604
- CEACAM1: listed by ConnectomeDB2025; inferred from the human pair; PMID 11520797, 35141051, 11590190
- HAVCR2: listed by ConnectomeDB2025; inferred from the human pair; PMID 26982724
- SELE (E-selectin): listed by ConnectomeDB2025; inferred from the human pair; PMID 1378450